AGORA2 Roseburia faecis M72: Arginine and proline metabolism
Organism: Roseburia faecis M72
14 reactions and 16 genes.

reaction | equation | compartment | EC | gene rule | PMID
5-deoxyadenosine nuclosidase | 5-Deoxyadenosine + Water -> 5-deoxyribose + Adenine | cytosol | - | - | -
acetylornithine transaminase | N(2)-acetyl-L-ornithine + 2-Oxoglutarate <-> 2-acetamido-5-oxopentanoate + L-glutamate | cytosol | 2.6.1.11 | M72_RS12800 | -
glutamate 5-kinase | ATP + L-glutamate -> ADP + L-Glutamate 5-phosphate | cytosol | 2.7.2.11 | M72_RS08265 | -
Glutamate-5-semialdehyde dehydrogenase, reversible | L-Glutamate 5-phosphate + proton + Nicotinamide adenine dinucleotide phosphate - reduced <-> L-Glutamate 5-semialdehyde + Nicotinamide adenine dinucleotide phosphate + hydrogenphosphate | cytosol | 1.2.1.41 | M72_RS08250 | -
ornithine transacetylase | N(2)-acetyl-L-ornithine + L-glutamate <-> N-acetyl-L-glutamate(2-) + Ornithine | cytosol | 2.3.1.35 | M72_RS10360 | -
acetylglutamate kinase | N-acetyl-L-glutamate(2-) + ATP -> N-acetyl-L-gamma-glutamyl phosphate(3-) + ADP | cytosol | 2.7.2.8 | M72_RS12795 | -
ornithine cyclodeaminase | Ornithine -> Ammonium + L-proline | cytosol | 4.3.1.12 | M72_RS02700 | -
L-ProlineNADP+ 5-oxidoreductase | Nicotinamide adenine dinucleotide phosphate + L-proline <-> 1-Pyrroline-5-carboxylate + 2 proton + Nicotinamide adenine dinucleotide phosphate - reduced | cytosol | 1.5.1.2 | M72_RS10365 | -
L-ProlineNAD+ 5-Oxidoreductase | Nicotinamide adenine dinucleotide + L-proline -> 1-Pyrroline-5-carboxylate + 2 proton + Nicotinamide adenine dinucleotide - reduced | cytosol | 1.5.1.2, 1.5.99.8 | M72_RS10365 | -
arginine decarboxylase | L-arginine + proton -> agmatinium(2+) + Carbon dioxide | cytosol | 4.1.1.19 | M72_RS15535 or M72_RS00125 | -
Agmantine deiminase | agmatinium(2+) + Water -> N-Carbamoylputrescine + Ammonium | cytosol | 3.5.3.12 | M72_RS05430 | -
Carbamate kinase | ATP + Carbon dioxide + Ammonium <-> ADP + Carbamoyl phosphate + 2 proton | cytosol | 2.7.2.2 | M72_RS01765 | -
L-Erythro-4-Hydroxyglutamate:2-Oxoglutarate Aminotransferase | 2-Oxoglutarate + erythro-4-hydroxy-L-glutamate(1-) -> 4-hydroxy-2-oxoglutarate(2-) + L-glutamate | cytosol | 2.6.1.1 | M72_RS11470 or M72_RS04030 or M72_RS14090 | -
methylthioadenosine nucleosidase | 5-Methylthioadenosine + Water -> 5-Methylthio-D-ribose + Adenine | cytosol | 3.2.2.16 | (M72_RS14595 or M72_RS01755) and (M72_RS14595 or M72_RS01755) | -